A KEGG organism pathway
Organism: Kribbella soli (Prokaryotes > Bacteria > Actinomycetota > Kribbella)
The steps and any description are KEGG's general ones. This genome's genes are matched to them by orthology.

Reactions
1,2-Dichloroethane => 2-Chloroethanol. 1,2-Dichloroethane + H2O <=> 2-Chloroethanol + Hydrochloric acid (R05284, EC 3.8.1.5). Catalysed by haloalkane dehalogenase: OG809_24265.
Chloroacetaldehyde => Chloroacetic acid. Chloroacetaldehyde + NAD+ + H2O <=> Chloroacetic acid + NADH + H+ (R05286, EC 1.2.1.3). Catalysed by aldehyde dehydrogenase (NAD+): OG809_18490.
Chloroacetic acid => Glycolate. Chloroacetic acid + H2O <=> Glycolate + Hydrochloric acid (R05287, EC 3.8.1.2, 3.8.1.3). Catalysed by 2-haloacid dehalogenase: OG809_14275, OG809_31590; haloacetate dehalogenase: OG809_07700.
trans-1,3-Dichloropropene => trans-3-Chloro-2-propene-1-ol. trans-1,3-Dichloropropene + H2O <=> trans-3-Chloro-2-propene-1-ol + Hydrochloric acid (R05367, EC 3.8.1.5). Catalysed by haloalkane dehalogenase: OG809_24265.
trans-3-Chloro-2-propene-1-ol => trans-3-Chloroallyl aldehyde. trans-3-Chloro-2-propene-1-ol + NAD+ <=> trans-3-Chloroallyl aldehyde + NADH + H+ (R05233, EC 1.1.1.1). Catalysed by alcohol dehydrogenase, propanol-preferring: OG809_21460.
trans-3-Chloroallyl aldehyde => trans-3-Chloroacrylic acid. trans-3-Chloroallyl aldehyde + H2O <=> trans-3-Chloroacrylic acid + 2 H+ (R05237, EC 1.2.1.3). Catalysed by aldehyde dehydrogenase (NAD+): OG809_18490.
cis-1,3-Dichloropropene => cis-3-Chloro-2-propene-1-ol. cis-1,3-Dichloropropene + H2O <=> cis-3-Chloro-2-propene-1-ol + Hydrochloric acid (R05368, EC 3.8.1.5). Catalysed by haloalkane dehalogenase: OG809_24265.
cis-3-Chloro-2-propene-1-ol => cis-3-Chloroallyl aldehyde. cis-3-Chloro-2-propene-1-ol + NAD+ <=> cis-3-Chloroallyl aldehyde + NADH + H+ (R05234, EC 1.1.1.1). Catalysed by alcohol dehydrogenase, propanol-preferring: OG809_21460.
cis-3-Chloroallyl aldehyde => cis-3-Chloroacrylic acid. cis-3-Chloroallyl aldehyde + H2O <=> cis-3-Chloroacrylic acid + 2 H+ (R05238, EC 1.2.1.3). Catalysed by aldehyde dehydrogenase (NAD+): OG809_18490.

Compounds on the reference map, across all species
CO2; Acetyl-CoA; Glyoxylate; Formate; Formaldehyde; Acetaldehyde; Glycolate; Oxalate; 3-Oxopropanoate; CO; Ethylene glycol; Acetylene; Dichloromethane; Ethylene; Ethylene oxide; trans-1,3-Dichloropropene; cis-1,3-Dichloropropene; trans-3-Chloro-2-propene-1-ol; cis-3-Chloro-2-propene-1-ol; trans-3-Chloroallyl aldehyde; trans-3-Chloroacrylic acid; cis-3-Chloroacrylic acid; 1,2-Dichloroethane; 2-Chloroethanol; Chloroacetaldehyde; Chloroacetic acid; Tetrachloroethene; Trichloroethene; trans-1,2-Dichloroethene; cis-1,2-Dichloroethene; Vinyl chloride; Trichloroethanol; TCE epoxide; Dichloroacetate; Trichloroacetate; Chloral; cis-3-Chloroallyl aldehyde; 1,1,1-Trichloroethane; 1,1-Dichloroethane; Chloroethane; Chloroethylene oxide; 2-Hydroxyethyl-CoM; 2-Chloro-2-hydroxyethyl-CoM

Name of this pathway: Chloroalkane and chloroalkene degradation - Kribbella soli
KEGG pathway ksl00625
Class: Metabolism > Xenobiotics biodegradation and metabolism

Related pathways
Pyruvate metabolism; Glyoxylate and dicarboxylate metabolism; Methane metabolism
